Glutathione metabolism in Lophiostoma macrostomum CBS 122681

Class: Sulfur metabolism. Proteins placed by automatic annotation (unreviewed entries).

Member: glutathione gamma-glutamate hydrolase (EC 3.4.19.13); gamma-glutamyltransferase (EC 2.3.2.2). Genes: K491DRAFT_691186 (A0A6A6TDF1)
  glutathione + H2O = L-cysteinylglycine + L-glutamate [RHEA:28807]
  an S-substituted glutathione + H2O = an S-substituted L-cysteinylglycine + L-glutamate [RHEA:59468]
  an N-terminal (5-L-glutamyl)-[peptide] + an alpha-amino acid = 5-L-glutamyl amino acid + an N-terminal L-alpha-aminoacyl-[peptide] [RHEA:23904]
